A KEGG organism pathway
Organism: Enhydra lutris kenyoni (northern sea otter) (Eukaryotes > Animals > Mammals > Carnivora)
Derived from the reference map by orthology, which does not show that the pathway is active here.

## Interactions and regulation (reference wiring, genes placed by orthology)
- Key: -> activation, -| inhibition, => induced expression, =| repressed expression, --- binding, -+- dissociation, ..> indirect effect, -/- lost interaction, ... state change.
- the complex of 111142206 [EEA1] + 111155079 [RAB5A] group (111155079 [RAB5A], 111143471 [RAB5B], 111160136 [RAB5B], 111151692 [RAB5C]) --- 111142649 [PIK3C3]
- the complex of 111148600 [DYNC1H] group (111148600 [DYNC1H], 111153786 [DYNC2H], 111142574 [DYNC1I], 111147261 [DYNC1I], 111152892 [DYNC1LI], 111159101 [DYNC1LI]) + 111158993 [RAB7A]/111151164 [RAB7B] + RILP --- the complex of 111142067 [TUBA] group (111142067 [TUBA], 111142377 [TUBA], 111142381 [TUBA], 111143142 [TUBA], 111144980 [TUBA], 111151071 [TUBA], 111157712 [TUBA], 111157713 [TUBA], 111157791 [TUBA], 111158635 [TUBA], 111158883 [TUBA], 111159721 [TUBA]) + 111141694 [TUBB] group (111141694 [TUBB], 111142513 [TUBB], 111146420 [TUBB], 111152509 [TUBB], 111152799 [TUBB], 111156662 [TUBB], 111156744 [TUBB], 111161751 [TUBB])
- 111142067 [TUBA] group --- 111141694 [TUBB] group

## Genes
- 111142649: phosphatidylinositol 3-kinase catalytic subunit type 3 isoform X1 [K00914; EC 2.7.1.137]
- 111145703: 1-phosphatidylinositol 3-phosphate 5-kinase isoform X1 [K00921; EC 2.7.1.150]
- 111147545: phosphatidylinositol 4,5-bisphosphate 3-kinase catalytic subunit alpha isoform [K00922; EC 2.7.1.153]
- 111154641: phosphatidylinositol 4,5-bisphosphate 3-kinase catalytic subunit delta isoform isoform X1 [K00922; EC 2.7.1.153]
- 111155003: LOW QUALITY PROTEIN: phosphatidylinositol 4,5-bisphosphate 3-kinase catalytic subunit beta isoform [K00922; EC 2.7.1.153]
- 111143173: intestinal-type alkaline phosphatase isoform X1 [K01077; EC 3.1.3.1]
- ALPL (111154696): alkaline phosphatase, tissue-nonspecific isozyme [K01077; EC 3.1.3.1]
- 111162031: cathepsin G-like [K01319; EC 3.4.21.20]
- 111154231: cathepsin B [K01363; EC 3.4.22.1]
- 111139087: cathepsin L1 [K01365; EC 3.4.22.15]
- 111139090: cathepsin L1-like isoform X1 [K01365; EC 3.4.22.15]
- 111139097: cathepsin L1-like [K01365; EC 3.4.22.15]
- CTSL (111153605): LOW QUALITY PROTEIN: cathepsin L1 [K01365; EC 3.4.22.15]
- 111162017: cathepsin S [K01368; EC 3.4.22.27]
- 111161944: cathepsin K isoform X1 [K01371; EC 3.4.22.38]
- 111149567: cathepsin D [K01379; EC 3.4.23.5]
- 111153789: neutrophil collagenase [K01402; EC 3.4.24.34]
- 111141396: matrix metalloproteinase-9 [K01403; EC 3.4.24.35]
- 111145697: dynamin-1 isoform X1 [K01528; EC 3.6.5.5]
- 111150646: dynamin-3 isoform X1 [K01528; EC 3.6.5.5]
- 111155413: V-type H+-transporting ATPase subunit H [K02144]
- 111151188: V-type proton ATPase catalytic subunit A [K02145; EC 7.1.2.2]
- 111146695: V-type H+-transporting ATPase subunit d [K02146]
- 111152837: V-type H+-transporting ATPase subunit d [K02146]
- 111148052: V-type proton ATPase subunit B, kidney isoform [K02147]
- 111155049: V-type proton ATPase subunit B, brain isoform [K02147]
- 111146645: V-type H+-transporting ATPase subunit C [K02148]
- 111154195: V-type H+-transporting ATPase subunit C [K02148]
- 111148774: V-type H+-transporting ATPase subunit D [K02149]
- 111155954: V-type H+-transporting ATPase subunit E [K02150]
- 111159822: V-type H+-transporting ATPase subunit E [K02150]
- 111152026: V-type H+-transporting ATPase subunit F [K02151]
- 111142544: V-type H+-transporting ATPase subunit G [K02152]
- 111146191: V-type H+-transporting ATPase subunit G [K02152]
- 111151163: V-type H+-transporting ATPase subunit G [K02152]
- 111152277: V-type H+-transporting ATPase subunit G [K02152]
- 111141215: V-type H+-transporting ATPase subunit e [K02153]
- 111154444: V-type H+-transporting ATPase subunit e [K02153]
- TCIRG1 (111150062): V-type proton ATPase 116 kDa subunit a [K02154]
- ATP6V0A1 (111151299): V-type proton ATPase 116 kDa subunit a isoform X1 [K02154]
- ATP6V0A4 (111151992): V-type proton ATPase 116 kDa subunit a [K02154]
- ATP6V0A2 (111156406): V-type proton ATPase 116 kDa subunit a [K02154]
- ATP6V0C (111156039): V-type H+-transporting ATPase 16kDa proteolipid subunit [K02155]
- 111143470: phosphoinositide-3-kinase regulatory subunit alpha/beta/delta [K02649]
- 111143790: phosphoinositide-3-kinase regulatory subunit alpha/beta/delta [K02649]
- 111155224: phosphoinositide-3-kinase regulatory subunit alpha/beta/delta [K02649]
- ATP6V0B (111143472): V-type H+-transporting ATPase 21kDa proteolipid subunit [K03661]
- 111139189: V-type H+-transporting ATPase S1 subunit [K03662]
- 111161841: complement C3 [K03990]
- 111145397: LOW QUALITY PROTEIN: mannose-binding protein C [K03991]
- 111150949: complement component (3b/4b) receptor 1 [K04011]
- 111162350: complement component (3b/4b) receptor 1 [K04011]
- 111140988: monocyte differentiation antigen CD14 [K04391]
- 111145636: ras-related C3 botulinum toxin substrate 1 isoform X1 [K04392]
- 111147910: dynactin subunit 1 isoform X1 [K04648]
- 111139020: LOW QUALITY PROTEIN: thrombospondin-3 [K04659]
- COMP (111144008): cartilage oligomeric matrix protein [K04659]
- 111148277: LOW QUALITY PROTEIN: thrombospondin-4 [K04659]
- 111158682: thrombospondin-2 [K04659]
- CFTR (111152043): cystic fibrosis transmembrane conductance regulator [K05031; EC 5.6.1.6]
- 111148801: toll-like receptor 1 [K05398]
- 111152176: antigen peptide transporter 1 [K05653; EC 7.4.2.14]
- 111152449: antigen peptide transporter 2 [K05654; EC 7.4.2.14]
- 111145734: actin, cytoplasmic 1 [K05692]
- 111160249: actin, cytoplasmic 2 [K05692]
- 111155558: integrin beta-1 isoform X1 [K05719]
- 111153538: tyrosine-protein kinase SYK isoform X1 [K05855; EC 2.7.10.2]
- CD36 (111155278): platelet glycoprotein 4 [K06259]
- 111162313: integrin alpha-M [K06461]
- 111151151: low affinity immunoglobulin gamma Fc receptor III [K06463]
- 111155758: integrin beta-2 isoform X1 [K06464]
- 111141135: integrin alpha-2 [K06481]
- 111157949: integrin alpha-5 isoform X1 [K06484]
- 111155043: integrin alpha-V isoform X1 [K06487]
- 111158107: integrin beta-3 [K06493]
- 111160150: CD63 antigen [K06497]
- 111162063: high affinity immunoglobulin gamma Fc receptor I [K06498]
- 111140044: CD89 antigen [K06513]
- 111146989: lysosome-associated membrane glycoprotein 1 isoform X1 [K06528]
- 111157273: lysosome-associated membrane glycoprotein 2 isoform X1 [K06528]
- 111144486: macrophage scavenger receptor 1 [K06558]
- 111142165: secretory phospholipase A2 receptor [K06560]
- 111155528: macrophage mannose receptor 1 isoform X1 [K06560]
- 111158182: C-type mannose receptor 2 isoform X1 [K06560]
- 111161768: CD209 antigen isoform X1 [K06563]
- 111155029: integrin beta 5 [K06588]
- 111139664: LOW QUALITY PROTEIN: H-2 class I histocompatibility antigen, Q8 alpha chain-like [K06751]
- 111152201: LOW QUALITY PROTEIN: DLA class I histocompatibility antigen, A9/A9 alpha chain-like [K06751]
- 111152203: DLA class I histocompatibility antigen, A9/A9 alpha chain-like [K06751]
- 111152204: DLA class I histocompatibility antigen, A9/A9 alpha chain-like isoform X1 [K06751]
- 111152405: LOW QUALITY PROTEIN: HLA class I histocompatibility antigen, A-36 alpha chain [K06751]
- 111152501: HLA class I histocompatibility antigen, alpha chain G-like isoform X1 [K06751]
- 111152151: SLA class II histocompatibility antigen, DQ haplotype C beta chain-like [K06752]
- 111152158: SLA class II histocompatibility antigen, DQ haplotype D alpha chain-like isoform X1 [K06752]
- 111152168: HLA class II histocompatibility antigen, DM beta chain [K06752]
- 111152169: HLA class II histocompatibility antigen, DM alpha chain [K06752]
- 111152175: SLA class II histocompatibility antigen, DQ haplotype D alpha chain-like isoform X1 [K06752]
- 111152178: LOW QUALITY PROTEIN: DLA class II histocompatibility antigen, DR-1 beta chain-like [K06752]
- 111152191: HLA class II histocompatibility antigen, DO beta chain isoform X1 [K06752]
- 111152200: HLA class II histocompatibility antigen, DR alpha chain [K06752]
- 111152259: DLA class II histocompatibility antigen, DR-1 beta chain isoform X1 [K06752]
- 111152356: HLA class II histocompatibility antigen, DQ beta 1 chain isoform X1 [K06752]
- 111152358: LOW QUALITY PROTEIN: HLA class II histocompatibility antigen, DR alpha chain-like [K06752]
- 111152383: HLA class II histocompatibility antigen, DO alpha chain [K06752]
- 111152451: LOW QUALITY PROTEIN: RLA class II histocompatibility antigen, DP alpha-1 chain [K06752]
- 111152452: HLA class II histocompatibility antigen, DP beta 1 chain-like [K06752]
- SEC61G (111157034): protein transport protein SEC61 subunit gamma and related proteins [K07342]
- 111142067: tubulin alpha-1A chain-like [K07374]
- 111142377: tubulin alpha-3 chain [K07374]
- 111142381: tubulin alpha-3 chain [K07374]
- 111143142: tubulin alpha-4A chain [K07374]
- 111144980: putative tubulin-like protein alpha-4B [K07374]
- 111151071: tubulin alpha-8 chain isoform X1 [K07374]
- 111157712: tubulin alpha-1B chain [K07374]
- 111157713: tubulin alpha-1A chain [K07374]
- 111157791: tubulin alpha-1C chain [K07374]
- 111158635: LOW QUALITY PROTEIN: tubulin alpha chain-like 3 [K07374]
- 111158883: tubulin alpha-1A chain-like [K07374]
- 111159721: tubulin alpha-8 chain isoform X1 [K07374]
- 111141694: tubulin beta-1 chain [K07375]
- 111142513: tubulin beta-6 chain isoform X1 [K07375]
- 111146420: tubulin beta-4B chain isoform X1 [K07375]
- 111152509: tubulin beta chain isoform X1 [K07375]
- 111152799: tubulin beta-3 chain [K07375]
- 111156662: tubulin beta-2A chain isoform X1 [K07375]
- 111156744: tubulin beta-2B chain isoform X1 [K07375]
- 111161751: tubulin beta-4A chain isoform X1 [K07375]
- 111157484: ras-related C3 botulinum toxin substrate 2 [K07860]
- 111153235: ras-related protein Rab-27A [K07885]
- 111154292: ras-related protein Rab-27B [K07886]
- 111155079: ras-related protein Rab-5A [K07887]
- 111143471: ras-related protein Rab-5B-like isoform X1 [K07888]
- 111160136: ras-related protein Rab-5B isoform X1 [K07888]
- 111151692: ras-related protein Rab-5C [K07889]
- 111158993: ras-related protein Rab-7a isoform X1 [K07897; EC 3.6.5.2]
- 111151164: ras-related protein Rab-7b isoform X1 [K07898]
- 111152928: cytochrome b-245 light chain [K08009]
- 111150725: neutrophil cytosol factor 2 isoform X1 [K08010]
- 111145864: neutrophil cytosol factor 1 [K08011]
- 111157529: neutrophil cytosol factor 4 [K08012]
- 111158868: calnexin [K08054]
- 111162396: calreticulin [K08057]
- 111155119: phosphoinositide 3-kinase regulatory subunit 4 [K08333; EC 2.7.11.1]
- 111150658: beclin [K08334]
- 111151520: beclin [K08334]
- 111158912: ubiquitin-like protein ATG12 [K08336]
- 111158319: autophagy-related protein 5 [K08339]
- 111142199: GABA(A) receptor-associated protein [K08341]
- 111152932: GABA(A) receptor-associated protein [K08341]
- GABARAP (111161123): GABA(A) receptor-associated protein [K08341]
- 111143016: cysteine protease ATG4C isoform X1 [K08342; EC 3.4.22.-]
- 111144990: cysteine protease ATG4B isoform X1 [K08342; EC 3.4.22.-]
- 111161292: cysteine protease ATG4A [K08342; EC 3.4.22.-]
- 111162477: cysteine protease ATG4D isoform X1 [K08342; EC 3.4.22.-]
- 111147729: ubiquitin-like-conjugating enzyme ATG3 isoform X1 [K08343]
- 111147517: syntaxin-7 [K08488]
- 111148921: syntaxin 18 [K08492]
- 111160637: synaptosomal-associated protein 23 [K08508]
- 111139153: vesicle-associated membrane protein 7 [K08515]
- 111149334: vesicle-associated membrane protein 714-like [K08515]
- SEC22B (111143543): vesicle transport protein SEC22 [K08517]
- 111142260: oxidized low-density lipoprotein receptor 1 [K08763]
- SEC61B (111146146): protein transport protein SEC61 subunit beta [K09481]
- 111142573: collectin-12 [K10062]
- 111154113: collectin-11 isoform X1 [K10066]
- 111145344: pulmonary surfactant-associated protein A [K10067]
- 111145329: pulmonary surfactant-associated protein D [K10068]
- 111142231: C-type lectin domain family 7 member A isoform X1 [K10074]
- 111141965: cation-dependent mannose-6-phosphate receptor isoform X1 [K10089]
- 111143672: LOW QUALITY PROTEIN: ficolin-3 [K10104]
- 111145473: ficolin-1-like [K10104]
- 111146029: ficolin-1-like [K10104]
- 111154734: toll-like receptor 2 [K10159]
- 111146042: toll-like receptor 4 [K10160]
- 111148800: toll-like receptor 6 [K10169]
- 111148600: cytoplasmic dynein 1 heavy chain 1 [K10413]
- 111153786: LOW QUALITY PROTEIN: cytoplasmic dynein 2 heavy chain 1 [K10414]
- 111142574: cytoplasmic dynein 1 intermediate chain 2 isoform X1 [K10415]
- 111147261: cytoplasmic dynein 1 intermediate chain 1 isoform X1 [K10415]
- 111152892: cytoplasmic dynein 1 light intermediate chain 2 isoform X1 [K10416]
- 111159101: cytoplasmic dynein 1 light intermediate chain 1 isoform X1 [K10416]
- 111155853: cytoplasmic dynein 2 light intermediate chain 1 [K10417]
- 111151063: dynein light chain 1, cytoplasmic-like [K10418]
- 111152898: dynein light chain roadblock-type 2 [K10419]
- 111158745: dynein light chain Tctex-type 1/3 [K10420]
- 111160098: dynactin subunit 2 isoform X1 [K10424]
- 111145732: dynactin subunit 3 isoform X1 [K10425]
- 111141168: dynactin subunit 4 isoform X1 [K10426]
- 111162315: dynactin subunit 5 [K10427]
- 111144608: dynactin subunit 6 [K10428]
- MAP1LC3A (111141551): microtubule-associated proteins 1A/1B light chain 3A [K10435]
- MAP1LC3C (111150637): microtubule-associated proteins 1A/1B light chain 3C [K10435]
- MAP1LC3B (111152982): microtubule-associated proteins 1A/1B light chain 3B [K10435]
- 111151617: myeloperoxidase isoform X1 [K10789; EC 1.11.2.2]
- SEC61A2 (111155570): protein transport protein Sec61 subunit alpha [K10956]
- SEC61A1 (111159083): protein transport protein Sec61 subunit alpha [K10956]
- ANPEP (111152611): aminopeptidase N isoform X1 [K11140; EC 3.4.11.2]
- 111160349: hepatocyte growth factor-regulated tyrosine kinase substrate [K12182]
- 111142206: early endosome antigen 1 [K12478]
- NOS1 (111156411): nitric oxide synthase, brain [K13240; EC 1.14.13.39]
- 111162320: syntaxin-4 [K13502]
- 111161127: vesicle-associated membrane protein 2 [K13504]
- 111154857: vesicle-associated membrane protein 3 [K13505]
- 111143510: syntaxin-12 [K13813]
- 111162311: coronin-1A [K13882]
- RILP (111151523): Rab-interacting lysosomal protein [K13883]
- 111140930: macrophage receptor MARCO-like [K13884]
- 111156379: scavenger receptor class B member 1 isoform X1 [K13885]
- 111141981: lysozyme C [K13915; EC 3.2.1.17]
- 111157867: lysozyme C, milk isozyme [K13915; EC 3.2.1.17]
- ALB (111148905): serum albumin [K16141]
- ACTR1A (111144862): alpha-centractin [K16575]
- ACTR1B (111155921): beta-centractin [K16575]
- ACTR10 (111160254): actin-related protein 10 [K16576]
- 111161597: thrombospondin 1 [K16857]
- 111144126: lactotransferrin isoform X1 [K17283; EC 3.4.21.-]
- 111142869: autophagy-related protein 16-1 [K17890]
- RUBCN (111154945): run domain Beclin-1 interacting and cysteine-rich containing protein [K19330]
- 111145654: rab5 GDP/GTP exchange factor isoform X1 [K20131]
- VPS11 (111153853): vacuolar protein sorting-associated protein 11 [K20179]
- VPS16 (111141656): vacuolar protein sorting-associated protein 16 [K20180]
- VPS18 (111160458): vacuolar protein sorting-associated protein 18 [K20181]
- VPS33A (111156496): vacuolar protein sorting-associated protein 33A [K20182]
- VPS39 (111160334): Vam6/Vps39-like protein vacuolar protein sorting-associated protein 39 [K20183]
- VPS41 (111156994): vacuolar protein sorting-associated protein 41 [K20184]
- MON1A (111144318): vacuolar fusion protein MON1 homolog A isoform X1 [K20195]
- MON1B (111152964): vacuolar fusion protein MON1 homolog B isoform X1 [K20195]
- ATG16L2 (111159410): autophagy-related protein 16-2 [K20868]
- 111146419: lipocalin 2 [K21129]
- 111159380: UV radiation resistance-associated gene protein [K21249]
- CYBB (111150330): cytochrome b-245 heavy chain [K21421; EC 1.-.-.-]
- 111156429: voltage-gated hydrogen channel 1 [K22644]
- 111162433: dynamin-2 isoform X1 [K23484; EC 3.6.5.5]
- BPI (111141857): bactericidal permeability-increasing protein [K25374]
- TIMD4 (111141196): T-cell immunoglobulin and mucin domain-containing protein 4 [K26936]
- CCZ1 (111145627): vacuolar fusion protein CCZ1 homolog [K27045]
- 111145617: GTPase-activating protein and VPS9 domain-containing protein 1 [K27566]

The pathway described above: Phagosome - Enhydra lutris kenyoni (northern sea otter)
KEGG pathway elk04145
Class: Cellular Processes > Transport and catabolism
